One subsystem of EMBL GEMs Chitinophaga costaii A37T2, a genome-scale metabolic model of Chitinophaga costaii A37T2: 3 reactions and 1 gene.
The model file names no subsystems; reactions are grouped by the subsystem or pathway that their identifiers have in BiGG, VMH, KEGG or MetaCyc, so a group may be only a fragment of its pathway.

1. FAO10
   ATP + 9 CoA + 7 FAD + 8 H2O + 8 NAD+ + Octadecenoate (n-C18:1) => 9 Acetyl-CoA + AMP + 7 FADH2 + 8 H+ + 8 NADH + Diphosphate  (cytosol)

2. Fatty acid synthase  n C140, EC 2.3.1.85
   Dodecanoate (n-C12:0) + 3 H+ + Malonyl-CoA + 2 NADPH => CO2 + CoA + H2O + 2 NADP+ + Tetradecanoate (n-C14:0)  (cytosol)

3. PLCD
   H2O + Phosphatidyl 1D myo inositol => 1,2-Diacyl-sn-glycerol (dihexadecanoyl, n-C16:0) + H+ + 1D-myo-Inositol 1-phosphate  (cytosol)
   Genes: WP_089709644.1

Subsystem: Fatty Acid Metabolism